Methylglyoxal Metabolism in Porphyrobacter tepidarius DSM 10594
Subsystem of EMBL GEMs Porphyrobacter tepidarius DSM 10594, a genome-scale metabolic model of Porphyrobacter tepidarius DSM 10594. It holds 4 reactions and 4 genes.
The model file names no subsystems; reactions are grouped by the subsystem or pathway that their identifiers have in BiGG, VMH, KEGG or MetaCyc, so a group may be only a fragment of its pathway.

reaction | equation | compartment | EC | gene rule | PMID
Methylglyoxal synthase | Dihydroxyacetone phosphate => Methylglyoxal + Phosphate | cytosol | 4.2.3.3 | none (spontaneous) | -
Aldose reductase (methylglyoxal) | H+ + Methylglyoxal + NADPH => Acetol + NADP+ | cytosol | 1.1.1.- | WP_086616678.1 | -
Lactoylglutathione lyase | Reduced glutathione + Methylglyoxal => (R)-S-Lactoylglutathione | cytosol | 4.4.1.5 | WP_086616888.1 | -
Hydroxyacylglutathione hydrolase | H2O + (R)-S-Lactoylglutathione => Reduced glutathione + H+ + D-Lactate | cytosol | 3.1.2.6 | WP_086616789.1 or WP_086619974.1 | -

Genes: WP_086616678.1, WP_086616789.1, WP_086619974.1, WP_086616888.1